Organism: Hydra vulgaris. Proteins placed by automatic annotation (unreviewed entries).

Other members. Genes: PTS (T2MEI5)

Pathway: tetrahydrobiopterin biosynthesis (cofactor biosynthesis) in Hydra vulgaris.
